Organism: Lotus japonicus
Source: MapMan bin assignment (PLAZA 5.0)

Genes assigned to this bin (10):
Lj1g0009482, Lj4g0003396, Lj3g0005238, Lj3g0006784, Lj1g0013037, Lj3g0012716, LjContig00238g0008974, Lj5g0005397, Lj4g0006714, Lj1g0027179

MapMan bin: Protein modification > phosphorylation > TKL protein kinase superfamily > LRR-X protein kinase families > protein kinase (LRR-Xb)
Identifier: 18.4.1.10.2
Parent bin: Protein modification > phosphorylation > TKL protein kinase superfamily > LRR-X protein kinase families
